A KEGG organism pathway
Organism: Pseudomonas sp. StFLB209 (Prokaryotes > Bacteria > other Gammaproteobacteria > Pseudomonas)
Projected from a reference pathway through KEGG orthologs, so not all of it need apply to this organism.

Reaction sequence 1:
1. UDP-N-acetyl-alpha-D-glucosamine => UDP-N-acetyl-2-amino-2-deoxy-D-glucuronate. UDP-N-acetyl-alpha-D-glucosamine + 2 NAD+ + H2O <=> UDP-N-acetyl-2-amino-2-deoxy-D-glucuronate + 2 NADH + 2 H+ (R00421, EC 1.1.1.136). Catalysed by UDP-N-acetyl-D-glucosamine dehydrogenase: PSCI_2865.
2. UDP-N-acetyl-2-amino-2-deoxy-D-glucuronate => UDP-2-acetamido-2-deoxy-alpha-D-ribo-hex-3-uluronate. UDP-N-acetyl-2-amino-2-deoxy-D-glucuronate + NAD+ <=> UDP-2-acetamido-2-deoxy-alpha-D-ribo-hex-3-uluronate + NADH + H+ (R10140, EC 1.1.1.335). Catalysed by UDP-N-acetyl-2-amino-2-deoxyglucuronate dehydrogenase: PSCI_2866.
3. UDP-2-acetamido-2-deoxy-alpha-D-ribo-hex-3-uluronate => UDP-2-acetamido-3-amino-2,3-dideoxy-alpha-D-glucuronate. UDP-2-acetamido-2-deoxy-alpha-D-ribo-hex-3-uluronate + L-Glutamate <=> UDP-2-acetamido-3-amino-2,3-dideoxy-alpha-D-glucuronate + 2-Oxoglutarate (R10141, EC 2.6.1.98). Catalysed by UDP-2-acetamido-2-deoxy-ribo-hexuluronate aminotransferase: PSCI_2868.
4. UDP-2-acetamido-3-amino-2,3-dideoxy-alpha-D-glucuronate => UDP-2,3-diacetamido-2,3-dideoxy-alpha-D-glucuronate. Acetyl-CoA + UDP-2-acetamido-3-amino-2,3-dideoxy-alpha-D-glucuronate <=> CoA + UDP-2,3-diacetamido-2,3-dideoxy-alpha-D-glucuronate (R10100, EC 2.3.1.201). Catalysed by UDP-2-acetamido-3-amino-2,3-dideoxy-glucuronate N-acetyltransferase: PSCI_2867.
5. UDP-2,3-diacetamido-2,3-dideoxy-alpha-D-glucuronate <=> UDP-2,3-diacetamido-2,3-dideoxy-alpha-D-mannuronate (R09600, EC 5.1.3.23). Catalysed by UDP-GlcNAc3NAcA epimerase: PSCI_2869.

Reaction sequence 2:
1. D-Glucose 1-phosphate => dTDP-glucose. dTTP + D-Glucose 1-phosphate <=> Diphosphate + dTDP-glucose (R02328, EC 2.7.7.24). Catalysed by glucose-1-phosphate thymidylyltransferase: rfbA1 (PSCI_1939).
2. dTDP-glucose => dTDP-4-oxo-6-deoxy-D-glucose. dTDP-glucose <=> dTDP-4-oxo-6-deoxy-D-glucose + H2O (R06513, EC 4.2.1.46). Catalysed by dTDP-glucose 4,6-dehydratase: PSCI_1940.
3. dTDP-4-oxo-6-deoxy-D-glucose <=> dTDP-4-dehydro-beta-L-rhamnose (R06514, EC 5.1.3.13). Catalysed by dTDP-4-dehydrorhamnose 3,5-epimerase: PSCI_1938, rfbC_2 (PSCI_3458).
4. dTDP-4-dehydro-beta-L-rhamnose => dTDP-L-rhamnose. dTDP-L-rhamnose + NADP+ <=> dTDP-4-dehydro-beta-L-rhamnose + NADPH + H+ (R02777, EC 1.1.1.133). Catalysed by dTDP-4-dehydrorhamnose reductase: PSCI_1937, PSCI_1152.

Reaction sequence 3:
1. UDP-N-acetyl-alpha-D-glucosamine => UDP-2-acetamido-4-dehydro-2,6-dideoxyglucose. UDP-N-acetyl-alpha-D-glucosamine <=> UDP-2-acetamido-4-dehydro-2,6-dideoxyglucose + H2O (R10266, EC 4.2.1.135). Catalysed by UDP-N-acetylglucosamine 4,6-dehydratase: PSCI_0336.
2. UDP-2-acetamido-4-dehydro-2,6-dideoxyglucose => UDP-2-acetamido-2,6-dideoxy-alpha-D-glucose. UDP-2-acetamido-4-dehydro-2,6-dideoxyglucose + NADPH + H+ <=> UDP-2-acetamido-2,6-dideoxy-alpha-D-glucose + NADP+ (R12556, EC 1.1.1.426). Catalysed by UDP-N-acetyl-alpha-D-quinovosamine dehydrogenase: PSCI_0338. Alternatively: UDP-2-acetamido-4-dehydro-2,6-dideoxyglucose + NADH + H+ <=> UDP-2-acetamido-2,6-dideoxy-alpha-D-glucose + NAD+ (R12760, EC 1.1.1.426). Catalysed by UDP-N-acetyl-alpha-D-quinovosamine dehydrogenase: PSCI_0338.

Reaction sequence 4:
1. GDP-mannose => GDP-4-dehydro-6-deoxy-D-mannose. GDP-mannose <=> GDP-4-dehydro-6-deoxy-D-mannose + H2O (R00888, EC 4.2.1.47). Catalysed by GDPmannose 4,6-dehydratase: PSCI_5260.
2. GDP-4-dehydro-6-deoxy-D-mannose => GDP-6-deoxy-D-mannose. GDP-6-deoxy-D-mannose + NAD+ <=> GDP-4-dehydro-6-deoxy-D-mannose + NADH + H+ (R03397, EC 1.1.1.281). Catalysed by GDP-4-dehydro-6-deoxy-D-mannose reductase: PSCI_5345. Alternatively: GDP-6-deoxy-D-mannose + NADP+ <=> GDP-4-dehydro-6-deoxy-D-mannose + NADPH + H+ (R03399, EC 1.1.1.281). Catalysed by GDP-4-dehydro-6-deoxy-D-mannose reductase: PSCI_5345.

Reaction sequence 5 (genes listed for only part of it):
1. D-Glucose 1-phosphate <=> CDP-glucose. CTP + D-Glucose 1-phosphate <=> Diphosphate + CDP-glucose (R00956, EC 2.7.7.33). Catalysed by glucose-1-phosphate cytidylyltransferase: rfbF (PSCI_3456).
2. CDP-glucose => CDP-4-dehydro-6-deoxy-D-glucose. CDP-glucose <=> CDP-4-dehydro-6-deoxy-D-glucose + H2O (R02426, EC 4.2.1.45). Catalysed by CDP-glucose 4,6-dehydratase: rfbG (PSCI_3457).
3. CDP-4-dehydro-6-deoxy-D-glucose => CDP-4-dehydro-3,6-dideoxy-D-glucose. CDP-4-dehydro-3,6-dideoxy-D-glucose + NAD+ + H2O <=> CDP-4-dehydro-6-deoxy-D-glucose + NADH + H+ (R03391, EC 1.17.1.1). Catalysed by CDP-4-dehydro-6-deoxyglucose reductase, E3: PSCI_1457. Alternatively: CDP-4-dehydro-3,6-dideoxy-D-glucose + NADP+ + H2O <=> CDP-4-dehydro-6-deoxy-D-glucose + NADPH + H+ (R03392, EC 1.17.1.1). Catalysed by CDP-4-dehydro-6-deoxyglucose reductase, E3: PSCI_1457.
4. CDP-4-dehydro-3,6-dideoxy-D-glucose => CDP-abequose. Reaction R08711. No gene is listed for this step.

Further reactions:
- UDP-glucose => UDP-glucuronate. UDP-glucose + H2O + 2 NAD+ <=> UDP-glucuronate + 2 NADH + 2 H+ (R00286, EC 1.1.1.22). Catalysed by UDPglucose 6-dehydrogenase: PSCI_1535, PSCI_4383.
- UDP-N-acetyl-alpha-D-glucosamine <=> UDP-N-acetyl-D-mannosamine (R00420, EC 5.1.3.14). Catalysed by UDP-N-acetylglucosamine 2-epimerase (non-hydrolysing): PSCI_5296.
- D-Mannose 1-phosphate <=> GDP-mannose. GTP + D-Mannose 1-phosphate <=> Diphosphate + GDP-mannose (R00885, EC 2.7.7.13). Catalysed by mannose-1-phosphate guanylyltransferase: PSCI_5334; mannose-1-phosphate guanylyltransferase / mannose-6-phosphate isomerase: PSCI_0732, PSCI_5494.
- D-Glucose 1-phosphate <=> UDP-glucose. UTP + D-Glucose 1-phosphate <=> Diphosphate + UDP-glucose (R00289, EC 2.7.7.9). Catalysed by UTP--glucose-1-phosphate uridylyltransferase: PSCI_4384.
- N-Acetyl-alpha-D-glucosamine 1-phosphate => UDP-N-acetyl-alpha-D-glucosamine. UTP + N-Acetyl-alpha-D-glucosamine 1-phosphate <=> Diphosphate + UDP-N-acetyl-alpha-D-glucosamine (R00416, EC 2.7.7.23). Catalysed by bifunctional UDP-N-acetylglucosamine pyrophosphorylase / glucosamine-1-phosphate N-acetyltransferase: PSCI_1735.

Other genes on the map:
- PSCI_1151: NAD-dependent epimerase/dehydratase [K01784; EC 5.1.3.2]
- PSCI_3116: NAD-dependent epimerase/dehydratase [K01784; EC 5.1.3.2]
- PSCI_1536: NAD-dependent epimerase/dehydratase [K08679; EC 5.1.3.6]

This pathway is O-Antigen nucleotide sugar biosynthesis - Pseudomonas sp. StFLB209.
KEGG pathway pses00541
Class: Metabolism > Glycan biosynthesis and metabolism

Modules complete in this genome:
- CMP-KDO biosynthesis, ribulose-5P => CMP-KDO (M00063)
- dTDP-L-Rha biosynthesis, Glc-1P => dTDP-L-Rha (M00793)
- UDP-ManNAc3NAcA biosynthesis, UDP-GlcNAc => UDP-ManNAc3NAcA (M01035)
- UDP-QuiNAc biosynthesis, UDP-GlcNAc => UDP-QuiNAc (M01009)
- GDP-D-Rha biosynthesis, GDP-Man => GDP-D-Rha (M01018)
